A KEGG organism pathway
Organism: Panthera tigris altaica (Amur tiger) (Eukaryotes > Animals > Mammals > Carnivora)
The steps and any description are KEGG's general ones. This genome's genes are matched to them by orthology.

Interactions and regulation (reference wiring, genes placed by orthology):
- The complex of EEA1 + RAB5A/RAB5B/RAB5C binds PIK3C3.
- The complex of DYNC1H1 group (DYNC1H1, DYNC2H1, DYNC1I2, DYNC1I1, DYNC1LI1, DYNC1LI2) + RAB7A/RAB7B + RILP binds the complex of TUBA8 group (TUBA8, TUBA1C, TUBA4A, TUBAL3, 102951399 [TUBA], 102953141 [TUBA], 102954023 [TUBA]) + TUBB6 group (TUBB6, TUBB, TUBB4A, TUBB4B, 102955872 [TUBB], 102963137 [TUBB], 102963413 [TUBB], 102971239 [TUBB]).
- TUBA8 group binds TUBB6 group.

Genes:
- PIK3C3 (102971493): phosphatidylinositol 3-kinase catalytic subunit type 3 [K00914; EC 2.7.1.137]
- PIKFYVE (102966673): phosphoinositide kinase, FYVE-type zinc finger containing [K00921; EC 2.7.1.150]
- PIK3CD (102953082): phosphatidylinositol-4,5-bisphosphate 3-kinase catalytic subunit delta [K00922; EC 2.7.1.153]
- PIK3CA (102965070): phosphatidylinositol-4,5-bisphosphate 3-kinase catalytic subunit alpha [K00922; EC 2.7.1.153]
- PIK3CB (102972487): phosphatidylinositol-4,5-bisphosphate 3-kinase catalytic subunit beta [K00922; EC 2.7.1.153]
- ALPL (102951501): alkaline phosphatase, liver/bone/kidney [K01077; EC 3.1.3.1]
- ALPI (102970526): alkaline phosphatase, intestinal [K01077; EC 3.1.3.1]
- CTSG (102957657): cathepsin G [K01319; EC 3.4.21.20]
- ELANE (102951727): neutrophil elastase [K01327; EC 3.4.21.37]
- CTSB (102968829): cathepsin B [K01363; EC 3.4.22.1]
- 102950393: cathepsin L1 [K01365; EC 3.4.22.15]
- 102951600: cathepsin L1-like [K01365; EC 3.4.22.15]
- 102968399: cathepsin L1-like [K01365; EC 3.4.22.15]
- 102968987: cathepsin L1-like [K01365; EC 3.4.22.15]
- 102969290: cathepsin L1-like [K01365; EC 3.4.22.15]
- 102969590: cathepsin L1-like [K01365; EC 3.4.22.15]
- 102970155: cathepsin L1-like [K01365; EC 3.4.22.15]
- 102972109: cathepsin L1-like [K01365; EC 3.4.22.15]
- 107178968: cathepsin L1-like [K01365; EC 3.4.22.15]
- CTSS (102967913): cathepsin S [K01368; EC 3.4.22.27]
- CTSK (102968588): cathepsin K [K01371; EC 3.4.22.38]
- MMP8 (102970860): matrix metallopeptidase 8 [K01402; EC 3.4.24.34]
- MMP9 (102959269): matrix metallopeptidase 9 [K01403; EC 3.4.24.35]
- DNM1 (102954615): dynamin 1 [K01528; EC 3.6.5.5]
- DNM3 (102959946): dynamin 3 [K01528; EC 3.6.5.5]
- ATP6V1H (102954398): V-type H+-transporting ATPase subunit H [K02144]
- ATP6V1A (102953506): ATPase H+ transporting V1 subunit A [K02145; EC 7.1.2.2]
- ATP6V0D1 (102963306): V-type H+-transporting ATPase subunit d [K02146]
- ATP6V0D2 (102969069): V-type H+-transporting ATPase subunit d [K02146]
- ATP6V1B1 (102952642): V-type H+-transporting ATPase subunit B [K02147]
- ATP6V1B2 (102968426): V-type H+-transporting ATPase subunit B [K02147]
- ATP6V1C2 (102952239): V-type H+-transporting ATPase subunit C [K02148]
- ATP6V1C1 (102953353): V-type H+-transporting ATPase subunit C [K02148]
- ATP6V1D (102962304): V-type H+-transporting ATPase subunit D [K02149]
- ATP6V1E1 (102953832): V-type H+-transporting ATPase subunit E [K02150]
- ATP6V1E2 (102957768): V-type H+-transporting ATPase subunit E [K02150]
- ATP6V1F (102958331): V-type H+-transporting ATPase subunit F [K02151]
- ATP6V1G3 (102954631): V-type H+-transporting ATPase subunit G [K02152]
- ATP6V1G1 (102956051): V-type H+-transporting ATPase subunit G [K02152]
- ATP6V1G2 (102959480): V-type H+-transporting ATPase subunit G [K02152]
- ATP6V0E1 (102948828): V-type H+-transporting ATPase subunit e [K02153]
- ATP6V0E2 (102959799): V-type H+-transporting ATPase subunit e [K02153]
- ATP6V0A4 (102948629): V-type H+-transporting ATPase subunit a [K02154]
- ATP6V0A1 (102948736): V-type H+-transporting ATPase subunit a [K02154]
- ATP6V0A2 (102958914): V-type H+-transporting ATPase subunit a [K02154]
- 102951254: V-type H+-transporting ATPase 16kDa proteolipid subunit [K02155]
- ATP6V0C (102959851): V-type H+-transporting ATPase 16kDa proteolipid subunit [K02155]
- PIK3R3 (102949853): phosphoinositide-3-kinase regulatory subunit 3 [K02649]
- PIK3R1 (102952993): phosphoinositide-3-kinase regulatory subunit 1 [K02649]
- PIK3R2 (102967709): phosphoinositide-3-kinase regulatory subunit 2 [K02649]
- 102949312: V-type H+-transporting ATPase 21kDa proteolipid subunit [K03661]
- ATP6V0B (102965568): V-type H+-transporting ATPase 21kDa proteolipid subunit [K03661]
- ATP6AP1 (102958613): V-type H+-transporting ATPase S1 subunit [K03662]
- 102951325: complement C3-like [K03990]
- C3 (102968028): complement C3 [K03990]
- 102968326: complement C3-like [K03990]
- MBL2 (102967561): mannose binding lectin 2 [K03991]
- CR1 (102963346): complement receptor type 1 [K04011]
- CD14 (102956253): CD14 molecule [K04391]
- RAC1 (102968561): ras-related C3 botulinum toxin substrate 1 (rho family, small GTP binding protein Rac1) [K04392]
- DCTN1 (102961867): dynactin subunit 1 [K04648]
- THBS4 (102961939): thrombospondin 4 [K04659]
- THBS2 (102970054): thrombospondin 2 [K04659]
- THBS3 (102970726): thrombospondin 3 [K04659]
- COMP (102971808): cartilage oligomeric matrix protein [K04659]
- CFTR (102956215): cystic fibrosis transmembrane conductance regulator [K05031; EC 5.6.1.6]
- TLR1 (102956755): toll-like receptor 1 [K05398]
- TAP1 (102969103): transporter 1, ATP binding cassette subfamily B member [K05653; EC 7.4.2.14]
- TAP2 (102958303): transporter 2, ATP binding cassette subfamily B member [K05654; EC 7.4.2.14]
- ACTB (102971401): actin beta [K05692]
- ACTG1 (102971629): actin gamma 1 [K05692]
- ITGB1 (102967350): integrin subunit beta 1 [K05719]
- SYK (102964642): spleen associated tyrosine kinase [K05855; EC 2.7.10.2]
- CD36 (102953652): CD36 molecule [K06259]
- ITGAM (102966486): integrin subunit alpha M [K06461]
- 102959153: low affinity immunoglobulin gamma Fc region receptor III-A-like [K06463]
- ITGB2 (102962262): integrin subunit beta 2 [K06464]
- ITGA2 (102958888): integrin subunit alpha 2 [K06481]
- ITGA5 (102959936): integrin subunit alpha 5 [K06484]
- ITGAV (102972745): integrin subunit alpha V [K06487]
- ITGB3 (102963673): integrin subunit beta 3 [K06493]
- CD63 (102956548): CD63 antigen [K06497]
- 102955538: high affinity immunoglobulin gamma Fc receptor I-like [K06498]
- FCAR (102952739): Fc fragment of IgA receptor [K06513]
- LAMP1 (102964189): lysosomal associated membrane protein 1 [K06528]
- LAMP2 (102966218): lysosomal associated membrane protein 2 [K06528]
- MSR1 (102963089): macrophage scavenger receptor 1 [K06558]
- PLA2R1 (102951056): phospholipase A2 receptor 1 [K06560]
- MRC2 (102965121): mannose receptor C type 2 [K06560]
- MRC1 (102969561): mannose receptor C-type 1 [K06560]
- CD209 (102965531): CD209 molecule [K06563]
- ITGB5 (102969248): integrin subunit beta 5 [K06588]
- 102958279: class I histocompatibility antigen, Gogo-B*0101 alpha chain-like [K06751]
- 102959211: H-2 class I histocompatibility antigen, Q10 alpha chain-like [K06751]
- 102961195: HLA class I histocompatibility antigen, A-11 alpha chain-like [K06751]
- 102965588: class I histocompatibility antigen, Gogo-B*0103 alpha chain-like [K06751]
- 102965871: DLA class I histocompatibility antigen, A9/A9 alpha chain-like [K06751]
- 102970351: class I histocompatibility antigen, Gogo-B*0101 alpha chain-like [K06751]
- 102970631: DLA class I histocompatibility antigen, A9/A9 alpha chain-like [K06751]
- 102954326: HLA class II histocompatibility antigen, DP beta 1 chain-like [K06752]
- 102954602: HLA class II histocompatibility antigen, DO alpha chain [K06752]
- 102956041: HLA class II histocompatibility antigen, DM alpha chain [K06752]
- 102956510: HLA class II histocompatibility antigen, DM beta chain [K06752]
- 102958869: HLA class II histocompatibility antigen, DO beta chain-like [K06752]
- 102959725: DLA class II histocompatibility antigen, DR-1 beta chain-like [K06752]
- 102960386: HLA class II histocompatibility antigen, DR alpha chain [K06752]
- 102961248: DLA class II histocompatibility antigen, DR-1 beta chain [K06752]
- 102966493: HLA class II histocompatibility antigen, DP alpha 1 chain [K06752]
- 102966781: DLA class II histocompatibility antigen, DR-1 beta chain-like [K06752]
- 107178930: HLA class II histocompatibility antigen, DR alpha chain-like [K06752]
- SEC61G (102956906): Sec61 translocon gamma subunit [K07342]
- TUBA8 (102950928): tubulin alpha 8 [K07374]
- 102951399: tubulin alpha-8 chain [K07374]
- 102953141: tubulin alpha-1A chain [K07374]
- TUBA1C (102953725): tubulin alpha-1C chain [K07374]
- 102954023: tubulin alpha-1A chain-like [K07374]
- TUBA4A (102962068): tubulin alpha 4a [K07374]
- TUBAL3 (102969257): tubulin alpha like 3 [K07374]
- TUBB6 (102949211): tubulin beta 6 class V [K07375]
- 102955872: tubulin beta chain-like [K07375]
- 102963137: tubulin beta-2B chain-like [K07375]
- TUBB (102963307): tubulin beta class I [K07375]
- 102963413: tubulin beta-2B chain-like [K07375]
- TUBB4A (102969214): tubulin beta 4A class IVa [K07375]
- 102971239: uncharacterized LOC102971239 [K07375]
- TUBB4B (102971736): tubulin beta 4B class IVb [K07375]
- RAC2 (102961922): ras-related C3 botulinum toxin substrate 2 (rho family, small GTP binding protein Rac2) [K07860]
- RAB27A (102970238): RAB27A, member RAS oncogene family [K07885]
- RAB27B (102957779): RAB27B, member RAS oncogene family [K07886]
- RAB5A (102956448): RAB5A, member RAS oncogene family [K07887]
- RAB5B (102960245): RAB5B, member RAS oncogene family [K07888]
- RAB5C (102956967): RAB5C, member RAS oncogene family [K07889]
- RAB7A (102966491): RAB7A, member RAS oncogene family [K07897; EC 3.6.5.2]
- RAB7B (102960224): RAB7B, member RAS oncogene family [K07898]
- NCF2 (102968044): neutrophil cytosolic factor 2 [K08010]
- NCF1 (102958576): neutrophil cytosolic factor 1 [K08011]
- NCF4 (102962789): neutrophil cytosolic factor 4 [K08012]
- CANX (102964808): calnexin [K08054]
- CALR (102964419): calreticulin [K08057]
- PIK3R4 (102954950): phosphoinositide-3-kinase regulatory subunit 4 [K08333; EC 2.7.11.1]
- BECN1 (102962656): beclin 1 [K08334]
- BECN2 (102970579): beclin 2 [K08334]
- ATG12 (102964922): autophagy related 12 [K08336]
- ATG7 (102960880): autophagy related 7 [K08337]
- ATG5 (102954181): autophagy related 5 [K08339]
- GABARAPL1 (102953160): GABA type A receptor associated protein like 1 [K08341]
- GABARAPL2 (102961103): GABA type A receptor associated protein like 2 [K08341]
- GABARAP (102967161): GABA type A receptor-associated protein [K08341]
- ATG4D (102952625): autophagy related 4D cysteine peptidase [K08342; EC 3.4.22.-]
- ATG4B (102958187): autophagy related 4B cysteine peptidase [K08342; EC 3.4.22.-]
- ATG4A (102960191): autophagy related 4A cysteine peptidase [K08342; EC 3.4.22.-]
- ATG4C (102964075): autophagy related 4C cysteine peptidase [K08342; EC 3.4.22.-]
- ATG3 (102972732): autophagy related 3 [K08343]
- STX7 (102950071): syntaxin 7 [K08488]
- STX18 (102967651): syntaxin 18 [K08492]
- SNAP23 (102963192): synaptosome associated protein 23 [K08508]
- VAMP7 (102959419): vesicle associated membrane protein 7 [K08515]
- 102971441: vesicle-associated membrane protein 8-like [K08515]
- SEC22B (102959734): SEC22 homolog B, vesicle trafficking protein [K08517]
- OLR1 (102952866): oxidized low density lipoprotein receptor 1 [K08763]
- SEC61B (102949726): Sec61 translocon beta subunit [K09481]
- COLEC12 (102965653): collectin subfamily member 12 [K10062]
- COLEC11 (102951761): collectin subfamily member 11 [K10066]
- 102967093: pulmonary surfactant-associated protein A-like [K10067]
- SFTPD (102967848): surfactant protein D [K10068]
- CLEC7A (102952003): C-type lectin domain family 7 member A [K10074]
- M6PR (102962749): mannose-6-phosphate receptor, cation dependent [K10089]
- FCN3 (102963534): ficolin [K10104]
- 102962241: toll-like receptor 2 [K10159]
- 102964242: toll-like receptor 2 [K10159]
- TLR4 (102959529): toll like receptor 4 [K10160]
- TLR6 (102956461): toll like receptor 6 [K10169]
- DYNC1H1 (102967845): dynein cytoplasmic 1 heavy chain 1 [K10413]
- DYNC2H1 (102950535): dynein cytoplasmic 2 heavy chain 1 [K10414]
- DYNC1I2 (102962682): dynein cytoplasmic 1 intermediate chain 2 [K10415]
- DYNC1I1 (102965078): dynein cytoplasmic 1 intermediate chain 1 [K10415]
- DYNC1LI1 (102960387): dynein cytoplasmic 1 light intermediate chain 1 [K10416]
- DYNC1LI2 (102966864): dynein cytoplasmic 1 light intermediate chain 2 [K10416]
- DYNC2LI1 (102952337): dynein cytoplasmic 2 light intermediate chain 1 [K10417]
- DYNLL2 (102951286): dynein light chain LC8-type 2 [K10418]
- DYNLL1 (102954979): dynein light chain LC8-type 1 [K10418]
- DYNLRB1 (102964177): dynein light chain roadblock-type 1 [K10419]
- DYNLRB2 (102967886): dynein light chain roadblock-type 2 [K10419]
- DYNLT1 (102949182): dynein light chain Tctex-type 1 [K10420]
- DYNLT3 (102951205): dynein light chain Tctex-type 3 [K10420]
- DCTN2 (102952303): dynactin subunit 2 [K10424]
- DCTN3 (102964777): dynactin subunit 3 [K10425]
- DCTN4 (102956992): dynactin subunit 4 [K10426]
- DCTN5 (102957792): dynactin subunit 5 [K10427]
- DCTN6 (102966889): dynactin subunit 6 [K10428]
- MAP1LC3C (102955581): microtubule associated protein 1 light chain 3 gamma [K10435]
- MAP1LC3B (102957789): microtubule associated protein 1 light chain 3 beta [K10435]
- MAP1LC3A (102964658): microtubule associated protein 1 light chain 3 alpha [K10435]
- 102970871: microtubule-associated proteins 1A/1B light chain 3C-like [K10435]
- 102971370: microtubule-associated proteins 1A/1B light chain 3B [K10435]
- MPO (102973033): myeloperoxidase [K10789; EC 1.11.2.2]
- SEC61A2 (102955516): Sec61 translocon alpha 2 subunit [K10956]
- SEC61A1 (102966531): Sec61 translocon alpha 1 subunit [K10956]
- ANPEP (102962318): alanyl aminopeptidase, membrane [K11140; EC 3.4.11.2]
- EEA1 (102953114): early endosome antigen 1 [K12478]
- FCGR2B (102959619): Fc fragment of IgG receptor IIb [K12560]
- NOS1 (102962715): nitric oxide synthase 1 [K13240; EC 1.14.13.39]
- STX4 (102962956): syntaxin 4 [K13502]
- VAMP2 (102956960): vesicle associated membrane protein 2 [K13504]
- VAMP3 (102959271): vesicle associated membrane protein 3 [K13505]
- STX12 (102955682): syntaxin 12 [K13813]
- CORO1A (102953259): coronin 1A [K13882]
- RILP (102957448): Rab interacting lysosomal protein [K13883]
- MARCO (102973052): macrophage receptor with collagenous structure [K13884]
- SCARB1 (102962792): scavenger receptor class B member 1 [K13885]
- LYZ (102967785): lysozyme [K13915; EC 3.2.1.17]
- 102972398: lysozyme C, milk isozyme-like [K13915; EC 3.2.1.17]
- ALB (102952082): serum albumin [K16141]
- ACTR1A (102964800): ARP1 actin-related protein 1 homolog A, centractin alpha [K16575]
- ACTR1B (102966337): ARP1 actin-related protein 1 homolog B, centractin beta [K16575]
- ACTR10 (102958427): actin-related protein 10 homolog [K16576]
- THBS1 (102969748): thrombospondin 1 [K16857]
- LTF (102953328): lactotransferrin [K17283; EC 3.4.21.-]
- ATG16L1 (102958180): autophagy related 16 like 1 [K17890]
- RUBCN (102960751): RUN and cysteine rich domain containing beclin 1 interacting protein [K19330]
- RABGEF1 (102962031): RAB guanine nucleotide exchange factor 1 [K20131]
- OSBPL1A (102958316): oxysterol binding protein like 1A [K20174]
- OSBPL2 (102960737): oxysterol binding protein like 2 [K20174]
- VPS11 (102956123): VPS11, CORVET/HOPS core subunit [K20179]
- VPS16 (102950513): VPS16, CORVET/HOPS core subunit [K20180]
- VPS18 (102954370): VPS18, CORVET/HOPS core subunit [K20181]
- VPS33A (102968838): VPS33A, CORVET/HOPS core subunit [K20182]
- VPS39 (102960247): VPS39, HOPS complex subunit [K20183]
- VPS41 (102962595): VPS41, HOPS complex subunit [K20184]
- MON1B (102953794): MON1 homolog B, secretory trafficking associated [K20195]
- MON1A (102959311): MON1 homolog A, secretory trafficking associated [K20195]
- ATG16L2 (102955612): autophagy related 16 like 2 [K20868]
- 102969811: neutrophil gelatinase-associated lipocalin-like [K21129]
- 102970658: neutrophil gelatinase-associated lipocalin-like [K21129]
- UVRAG (102951853): UV radiation resistance-associated gene protein [K21249]
- 102950901: cytochrome b-245 heavy chain [K21421; EC 1.-.-.-]
- HVCN1 (102954159): voltage-gated hydrogen channel 1 [K22644]
- DNM2 (102965772): dynamin 2 [K23484; EC 3.6.5.5]
- BPI (102948513): bactericidal permeability-increasing protein [K25374]
- TIMD4 (102953365): T-cell immunoglobulin and mucin domain-containing protein 4 [K26936]
- CCZ1 (102950461): CCZ1 homolog, vacuolar protein trafficking and biogenesis associated [K27045]
- GAPVD1 (102955194): GTPase activating protein and VPS9 domains 1 [K27566]

Name of this pathway: Phagosome - Panthera tigris altaica (Amur tiger)
KEGG pathway ptg04145
Class: Cellular Processes > Transport and catabolism
